# Chromatin organisation > post-translational histone modification > PRC1 bifunctional histone ubiquitination and methylation reader complex

Organism: Eucalyptus grandis
Source: MapMan bin assignment (PLAZA 5.0)

Chromatin organisation > post-translational histone modification > PRC1 bifunctional histone ubiquitination and methylation reader complex > core components (7):
LOC104432516, LOC104445405, LOC104444525, LOC104427477, LOC104426082, LOC104437763, LOC104424935

Chromatin organisation > post-translational histone modification > PRC1 bifunctional histone ubiquitination and methylation reader complex > associated factors (17):
- Eucgr.C03252
- Eucgr.E03465
- Eucgr.G00055
- Eucgr.L01473
- LOC104418860 (chromatin remodeling protein SHL)
- LOC104420039 (PHD finger protein ALFIN-LIKE 7)
- LOC104423000 (PHD finger protein ALFIN-LIKE 3)
- LOC104424736 (chromatin remodeling protein EBS)
- LOC104434142 (B3 domain-containing transcription repressor VAL1)
- LOC104435116 (chromatin remodeling protein EBS)
- LOC104436442 (PHD finger protein ALFIN-LIKE 4)
- LOC104437986 (PHD finger protein ALFIN-LIKE 4)
- LOC104438152 (PHD finger protein ALFIN-LIKE 4)
- LOC104441434 (chromatin remodeling protein EBS)
- LOC104445360 (B3 domain-containing protein Os07g0563300)
- LOC104451962 (B3 domain-containing protein Os07g0679700)
- LOC104454398 (PHD finger protein ALFIN-LIKE 1)

Identifier: 12.3.6
Parent bin: Chromatin organisation > post-translational histone modification
Child terms with annotated genes: Chromatin organisation > post-translational histone modification > PRC1 bifunctional histone ubiquitination and methylation reader complex > core components (7); Chromatin organisation > post-translational histone modification > PRC1 bifunctional histone ubiquitination and methylation reader complex > associated factors (17)
